Organism: Gossypium hirsutum
Source: MapMan bin assignment (PLAZA 5.0)

Ubiquitination complex adapter component DDB1 (2):
Gohir.A03G216700, Gohir.D02G238300

Component DDB2 (2):
Gohir.A13G224600, Gohir.D13G229600

MapMan bin: DNA damage response > nucleotide excision repair (NER) > global genome nucleotide excision repair (GG-NER) > UV-damaged DNA-binding protein (UV-DDB) heterodimer
Identifier: 14.6.1.3
Parent bin: DNA damage response > nucleotide excision repair (NER) > global genome nucleotide excision repair (GG-NER)
Child terms with annotated genes: DNA damage response > nucleotide excision repair (NER) > global genome nucleotide excision repair (GG-NER) > UV-damaged DNA-binding protein (UV-DDB) heterodimer > ubiquitination complex adapter component DDB1 (2); DNA damage response > nucleotide excision repair (NER) > global genome nucleotide excision repair (GG-NER) > UV-damaged DNA-binding protein (UV-DDB) heterodimer > component DDB2 (2)
